Glutathione metabolism in Gillisella terrae

Class: Sulfur metabolism. Proteins placed by automatic annotation (unreviewed entries).

Member: gamma-glutamyltransferase (EC 2.3.2.2); glutathione gamma-glutamate hydrolase (EC 3.4.19.13). Genes: ggt (E6C51_17525, A0A4S3ZPU0)
  an N-terminal (5-L-glutamyl)-[peptide] + an alpha-amino acid = 5-L-glutamyl amino acid + an N-terminal L-alpha-aminoacyl-[peptide] [RHEA:23904]
  glutathione + H2O = L-cysteinylglycine + L-glutamate [RHEA:28807]
  an S-substituted glutathione + H2O = an S-substituted L-cysteinylglycine + L-glutamate [RHEA:59468]
